A KEGG organism pathway
Organism: Lactobacillus sp. wkB8 (Prokaryotes > Bacteria > Bacilli > Lactobacillus)
Projected from a reference pathway through KEGG orthologs, so not all of it need apply to this organism.
Only part of this genome's gene assignments is listed here.

Genes:
  LACWKB8_0836: Phospho-N-acetylmuramoyl-pentapeptide-transferase [K01000; EC 2.7.8.13]
  LACWKB8_1429: Alanine racemase [K01775; EC 5.1.1.1]
  LACWKB8_0191: D-alanine--D-alanine ligase [K01921; EC 6.3.2.4]
  LACWKB8_1432: UDP-N-acetylmuramoylalanyl-D-glutamyl-2,6-diaminopimelate--D-alanyl-D-alanine ligase [K01929; EC 6.3.2.10]
  LACWKB8_0838: UDP-N-acetylglucosamine--N-acetylmuramyl-(pentapeptide) pyrophosphoryl-undecaprenol N-acetylglucosamine transferase [K02563; EC 2.4.1.227]

Name of this pathway: Vancomycin resistance - Lactobacillus sp. wkB8
KEGG pathway law01502
Class: Human Diseases > Drug resistance: antimicrobial
